Coenzyme A biosynthesis in Qingshengfaniella alkalisoli

Class: Cofactor biosynthesis. Proteins placed by automatic annotation (unreviewed entries).

Sub-pathway: CoA from (R)-pantothenate
Step 1 of 5: pantothenate kinase (EC 2.7.1.33). Genes: coaX (FPZ52_03370, A0A5B8I5T9)
  (R)-pantothenate + ATP = (R)-4'-phosphopantothenate + ADP + H(+) [RHEA:16373]
Step 3 of 5: phosphopantothenoylcysteine decarboxylase (EC 4.1.1.36); phosphopantothenate--cysteine ligase (CTP) (EC 6.3.2.5). Genes: coaBC (FPZ52_08545, A0A5B8I7E1)
  N-[(R)-4-phosphopantothenoyl]-L-cysteine + H(+) = (R)-4'-phosphopantetheine + CO2 [RHEA:16793]
  (R)-4'-phosphopantothenate + L-cysteine + CTP = N-[(R)-4-phosphopantothenoyl]-L-cysteine + CMP + diphosphate + H(+) [RHEA:19397]
Step 4 of 5: pantetheine-phosphate adenylyltransferase (EC 2.7.7.3). Genes: coaD (FPZ52_05275, A0A5B8IW94)
  (R)-4'-phosphopantetheine + ATP + H(+) = 3'-dephospho-CoA + diphosphate [RHEA:19801]
Step 5 of 5: dephospho-CoA kinase (EC 2.7.1.24). Genes: coaE (FPZ52_10380, A0A5B8IWP9)
  3'-dephospho-CoA + ATP = ADP + CoA + H(+) [RHEA:18245]
